Purine biosynthesis in Amphritea atlantica JCM 14776

Genome GCF_024347255.1 (Gammaproteobacteria); 16 of 20 orthologous groups present.

- PurF, Glutamine phosphoribosylpyrophosphate amidotransferase (COG0034; EC 2.4.2.14): OCU43_RS12100 (WP_091355438.1, 505 aa)
  5-phospho-beta-D-ribosylamine + L-glutamate + diphosphate = 5-phospho-alpha-D-ribose 1-diphosphate + L-glutamine + H2O
- PurD, Phosphoribosylamine-glycine ligase (COG0151; EC 6.3.4.13): OCU43_RS04235 (WP_091359967.1, 427 aa)
  5-phospho-beta-D-ribosylamine + glycine + ATP = N(1)-(5-phospho-beta-D-ribosyl)glycinamide + ADP + phosphate + H(+)
- PurN, Folate-dependent phosphoribosylglycinamide formyltransferase (COG0299; EC 2.1.2.2): OCU43_RS09680 (WP_091358123.1, 217 aa)
  N(1)-(5-phospho-beta-D-ribosyl)glycinamide + (6R)-10-formyltetrahydrofolate = N(2)-formyl-N(1)-(5-phospho-beta-D-ribosyl)glycinamide + (6S)-5,6,7,8-tetrahydrofolate + H(+)
- PurT, Formate-dependent phosphoribosylglycinamide formyltransferase (COG0027; EC 2.1.2.-): OCU43_RS03940 (WP_091360073.1, 393 aa)
- PurU, Formyltetrahydrofolate hydrolase (COG0788; EC 3.5.1.10): OCU43_RS07045 (WP_091352748.1, 290 aa), OCU43_RS08895 (WP_091353954.1, 289 aa), OCU43_RS16785 (WP_091359421.1, 290 aa), OCU43_RS17950 (WP_091357529.1, 284 aa)
  (6R)-10-formyltetrahydrofolate + H2O = (6S)-5,6,7,8-tetrahydrofolate + formate + H(+)
- PurL1, Phosphoribosylformylglycinamidine (FGAM) synthase, synthetase domain (COG0046; EC 6.3.5.3): OCU43_RS04515 (WP_091359840.1, 1300 aa)
  N(2)-formyl-N(1)-(5-phospho-beta-D-ribosyl)glycinamide + L-glutamine + ATP + H2O = 2-formamido-N(1)-(5-O-phospho-beta-D-ribosyl)acetamidine + L-glutamate + ADP + phosphate + H(+)
- PurL2, Phosphoribosylformylglycinamidine (FGAM) synthase, glutamine amidotransferase domain (COG0047; EC 6.3.5.3): OCU43_RS04515 (WP_091359840.1, 1300 aa)
  N(2)-formyl-N(1)-(5-phospho-beta-D-ribosyl)glycinamide + L-glutamine + ATP + H2O = 2-formamido-N(1)-(5-O-phospho-beta-D-ribosyl)acetamidine + L-glutamate + ADP + phosphate + H(+)
- PurM, Phosphoribosylaminoimidazole (AIR) synthetase (COG0150; EC 6.3.3.1): OCU43_RS09685 (WP_091358126.1, 352 aa)
  2-formamido-N(1)-(5-O-phospho-beta-D-ribosyl)acetamidine + ATP = 5-amino-1-(5-phospho-beta-D-ribosyl)imidazole + ADP + phosphate + H(+)
- PurE, Phosphoribosylcarboxyaminoimidazole (NCAIR) mutase (COG0041; EC 5.4.99.18): OCU43_RS00210 (WP_091354302.1, 170 aa)
  5-carboxyamino-1-(5-phospho-D-ribosyl)imidazole + H(+) = 5-amino-1-(5-phospho-D-ribosyl)imidazole-4-carboxylate
- PurC, Phosphoribosylaminoimidazole-succinocarboxamide (SAICAR) synthase (COG0152; EC 6.3.2.6): OCU43_RS11545 (WP_091358742.1, 367 aa)
  5-amino-1-(5-phospho-D-ribosyl)imidazole-4-carboxylate + L-aspartate + ATP = (2S)-2-[5-amino-1-(5-phospho-beta-D-ribosyl)imidazole-4-carboxamido]succinate + ADP + phosphate + 2 H(+)
- PurB, Adenylosuccinate lyase (COG0015; EC 4.3.2.2): OCU43_RS10650 (WP_091359155.1, 454 aa)
  (1) N(6)-(1,2-dicarboxyethyl)-AMP = fumarate + AMP. (2) (2S)-2-[5-amino-1-(5-phospho-beta-D-ribosyl)imidazole-4-carboxamido]succinate = 5-amino-1-(5-phospho-beta-D-ribosyl)imidazole-4-carboxamide + fumarate
- PurH, Phosphoribosylaminoimidazolecarboxamide formyltransferase (AICAR transformylase) (COG0138; EC 2.1.2.3): OCU43_RS04240 (WP_091359965.1, 527 aa)
  (6R)-10-formyltetrahydrofolate + 5-amino-1-(5-phospho-beta-D-ribosyl)imidazole-4-carboxamide = 5-formamido-1-(5-phospho-D-ribosyl)imidazole-4-carboxamide + (6S)-5,6,7,8-tetrahydrofolate
- PurA, Adenylosuccinate synthase (COG0104; EC 6.3.4.4): OCU43_RS18770 (WP_091361248.1, 431 aa)
  IMP + L-aspartate + GTP = N(6)-(1,2-dicarboxyethyl)-AMP + GDP + phosphate + 2 H(+)
- GuaB, IMP dehydrogenase/GMP reductase (COG0516; EC 1.1.1.205): OCU43_RS04435 (WP_091359876.1, 489 aa)
  IMP + NAD(+) + H2O = XMP + NADH + H(+)
- GuaA1, GMP synthase, glutamine amidotransferase domain (COG0518; EC 6.3.5.2): OCU43_RS04440 (WP_091359873.1, 526 aa), OCU43_RS07585 (WP_091353005.1, 238 aa), OCU43_RS07590 (WP_139203117.1, 235 aa), OCU43_RS07990 (WP_091353198.1, 227 aa), OCU43_RS19940 (WP_091361701.1, 245 aa)
  XMP + L-glutamine + ATP + H2O = GMP + L-glutamate + AMP + diphosphate + 2 H(+)
- GuaA2, GMP synthase, PP-ATPase domain/subunit (COG0519; EC 6.3.5.2): OCU43_RS04440 (WP_091359873.1, 526 aa)
  XMP + L-glutamine + ATP + H2O = GMP + L-glutamate + AMP + diphosphate + 2 H(+)
Not found in this genome: PurS (COG1828), PurK (COG0026), PurP (COG1759), PurO (COG3363)
